Pyridoxal 5'-phosphate salvage in Xanthomonas oryzae pv. oryzae PXO99A

Class: Cofactor metabolism. Proteins placed by automatic annotation (unreviewed entries).

Sub-pathway: pyridoxal 5'-phosphate from pyridoxine 5'-phosphate
Step 1 of 1: pyridoxal 5'-phosphate synthase (EC 1.4.3.5). Genes: pdxH (PXO_02183, A0A0K0GP59)
  pyridoxine 5'-phosphate + O2 = pyridoxal 5'-phosphate + H2O2 [RHEA:15149]
  pyridoxamine 5'-phosphate + O2 + H2O = pyridoxal 5'-phosphate + H2O2 + NH4(+) [RHEA:15817]
